Pathway: Thiamine metabolism - Cronobacter sakazakii ES15
KEGG pathway csk00730
Organism: Cronobacter sakazakii ES15 (Prokaryotes > Bacteria > Enterobacteria > Cronobacter)
The steps and any description are KEGG's general ones. This genome's genes are matched to them by orthology.
Class: Metabolism > Metabolism of cofactors and vitamins

[Thiamine biosynthesis, prokaryotes, AIR (+ DXP/tyrosine) => TMP/TPP (module M00127, complete in this genome)]
Step 1: Sulfur-carrier protein => Adenylyl-[sulfur-carrier protein]. Sulfur-carrier protein + ATP <=> Adenylyl-[sulfur-carrier protein] + Diphosphate (R07459, EC 2.7.7.73). Catalysed by sulfur carrier protein ThiS adenylyltransferase: thiF (ES15_3621).
Step 2: Adenylyl-[sulfur-carrier protein] => Thiocarboxy-[sulfur-carrier protein]. [Enzyme]-S-sulfanylcysteine + Adenylyl-[sulfur-carrier protein] + Reduced acceptor <=> AMP + Thiocarboxy-[sulfur-carrier protein] + [Enzyme]-cysteine + Acceptor (R07461, EC 2.8.1.4). Catalysed by tRNA uracil 4-sulfurtransferase: thiI (ES15_2962).
Step 3: New starting compound: L-Tyrosine => Iminoglycine. L-Tyrosine + S-Adenosyl-L-methionine + Reduced acceptor <=> Iminoglycine + 4-Cresol + 5'-Deoxyadenosine + L-Methionine + Acceptor (R10246, EC 4.1.99.19). Catalysed by 2-iminoacetate synthase: thiH (ES15_3624).
Step 4: 1-Deoxy-D-xylulose 5-phosphate + Iminoglycine + Thiocarboxy-[sulfur-carrier protein] => 2-[(2R,5Z)-2-Carboxy-4-methylthiazol-5(2H)-ylidene]ethyl phosphate. 1-Deoxy-D-xylulose 5-phosphate + Iminoglycine + Thiocarboxy-[sulfur-carrier protein] <=> 2-[(2R,5Z)-2-Carboxy-4-methylthiazol-5(2H)-ylidene]ethyl phosphate + Sulfur-carrier protein + 2 H2O (R10247, EC 2.8.1.10). Catalysed by thiazole synthase: thiG (ES15_3623).
Step 5: 2-[(2R,5Z)-2-Carboxy-4-methylthiazol-5(2H)-ylidene]ethyl phosphate => 2-(2-Carboxy-4-methylthiazol-5-yl)ethyl phosphate. Reaction R09977. No gene is listed for this step.
Step 6: New starting compound: Aminoimidazole ribotide => 4-Amino-2-methyl-5-(phosphooxymethyl)pyrimidine. Aminoimidazole ribotide + S-Adenosyl-L-methionine <=> 4-Amino-2-methyl-5-(phosphooxymethyl)pyrimidine + 5'-Deoxyadenosine + L-Methionine + Formate + CO (R03472, EC 4.1.99.17). Catalysed by phosphomethylpyrimidine synthase: thiC (ES15_3619).
Step 7: 4-Amino-2-methyl-5-(phosphooxymethyl)pyrimidine => 4-Amino-5-hydroxymethyl-2-methylpyrimidine diphosphate. ATP + 4-Amino-2-methyl-5-(phosphooxymethyl)pyrimidine <=> ADP + 4-Amino-5-hydroxymethyl-2-methylpyrimidine diphosphate (R04509, EC 2.7.4.7). Catalysed by hydroxymethylpyrimidine/phosphomethylpyrimidine kinase: thiD (ES15_1375).
Step 8: 4-Amino-5-hydroxymethyl-2-methylpyrimidine diphosphate + 2-(2-Carboxy-4-methylthiazol-5-yl)ethyl phosphate => Thiamin monophosphate. 4-Amino-5-hydroxymethyl-2-methylpyrimidine diphosphate + 2-(2-Carboxy-4-methylthiazol-5-yl)ethyl phosphate <=> Thiamin monophosphate + Diphosphate + CO2 (R10712, EC 2.5.1.3). Catalysed by thiamine-phosphate pyrophosphorylase: thiE (ES15_3620).
Step 9: Thiamin monophosphate => Thiamin diphosphate. ATP + Thiamin monophosphate <=> ADP + Thiamin diphosphate (R00617, EC 2.7.4.16). Catalysed by thiamine-monophosphate kinase: thiL (ES15_2968).

[Thiamine salvage pathway, HMP/HET => TMP (module M00899, complete in this genome)]
Step 1: 5-(2-Hydroxyethyl)-4-methylthiazole => 4-Methyl-5-(2-phosphooxyethyl)thiazole. ATP + 5-(2-Hydroxyethyl)-4-methylthiazole <=> ADP + 4-Methyl-5-(2-phosphooxyethyl)thiazole (R04448, EC 2.7.1.50). Catalysed by hydroxyethylthiazole kinase: thiM (ES15_1374).
Step 2: New starting compound: 4-Amino-5-hydroxymethyl-2-methylpyrimidine => 4-Amino-2-methyl-5-(phosphooxymethyl)pyrimidine. ATP + 4-Amino-5-hydroxymethyl-2-methylpyrimidine <=> ADP + 4-Amino-2-methyl-5-(phosphooxymethyl)pyrimidine (R03471, EC 2.7.1.49). Catalysed by hydroxymethylpyrimidine/phosphomethylpyrimidine kinase: thiD.
Step 3: 4-Amino-2-methyl-5-(phosphooxymethyl)pyrimidine => 4-Amino-5-hydroxymethyl-2-methylpyrimidine diphosphate. Reaction R04509 (thiD), as in step 7 of module M00127.
Step 4: 4-Amino-5-hydroxymethyl-2-methylpyrimidine diphosphate + 4-Methyl-5-(2-phosphooxyethyl)thiazole => Thiamin monophosphate. 4-Amino-5-hydroxymethyl-2-methylpyrimidine diphosphate + 4-Methyl-5-(2-phosphooxyethyl)thiazole <=> Diphosphate + Thiamin monophosphate (R03223, EC 2.5.1.3). Catalysed by thiamine-phosphate pyrophosphorylase: thiE.

[Further reactions]
* Thiamin monophosphate => Thiamine. Thiamin monophosphate + H2O <=> Thiamine + Orthophosphate (R02135, EC 3.1.3.100). Catalysed by ribosome biogenesis GTPase / thiamine phosphate phosphatase: rsgA (ES15_0475).
* Thiamin diphosphate => Thiamin monophosphate. Thiamin diphosphate + H2O <=> Thiamin monophosphate + Orthophosphate (R00615, EC 3.6.1.-). Catalysed by ribosome biogenesis GTPase / thiamine phosphate phosphatase: rsgA.
* Thiamin diphosphate => Thiamin triphosphate. Thiamin diphosphate + ADP <=> Thiamin triphosphate + AMP (R11319, EC 2.7.4.3). Catalysed by adenylate kinase: adk (ES15_2882).
* Thiamine => Thiamin monophosphate. ATP + Thiamine <=> ADP + Thiamin monophosphate (R02134, EC 2.7.1.89). Catalysed by thiamine kinase: thiK (ES15_2380).
* D-Glyceraldehyde 3-phosphate + Pyruvate => 1-Deoxy-D-xylulose 5-phosphate. Pyruvate + D-Glyceraldehyde 3-phosphate <=> 1-Deoxy-D-xylulose 5-phosphate + CO2 (R05636, EC 2.2.1.7). Catalysed by 1-deoxy-D-xylulose-5-phosphate synthase: dxs (ES15_2965).
* [Enzyme]-cysteine + L-Cysteine => [Enzyme]-S-sulfanylcysteine. [Enzyme]-cysteine + L-Cysteine <=> [Enzyme]-S-sulfanylcysteine + L-Alanine (R07460, EC 2.8.1.7). Catalysed by cysteine desulfurase: iscS (ES15_0993).

[Modules complete in this genome]
* Thiamine biosynthesis, prokaryotes, AIR (+ DXP/tyrosine) => TMP/TPP (M00127)
* Thiamine salvage pathway, HMP/HET => TMP (M00899)
